Organism: Cucumis sativus L.
Source: MapMan bin assignment (PLAZA 5.0)

Genes assigned to this bin (1):
- CsaV3_7G034240

MapMan bin: RNA biosynthesis > RNA polymerase II-dependent transcription > transcription co-activation > SAGA complex > SPT recruitment module > component SPT20/ADA5
Identifier: 15.3.4.3.3.3
Parent bin: RNA biosynthesis > RNA polymerase II-dependent transcription > transcription co-activation > SAGA complex > SPT recruitment module
